glycine cleavage

Organism: Anacardium occidentale
Source: CashewCyc enzyme list, placed on PMN pathways by enzyme name (computationally predicted pathway/genome database)

Identifier: GLYCLEAV-PWY
Synonyms: glycine cleavage system; glycine decarboxylase complex; gcv system; glycine cleavage complex
Pathway class: Glycine Degradation
Evidence in the reference record: experimental

Summary (from the reference record of this pathway):
General Background 2-oxo acid dehydrogenase complexes convert 2-oxo acids to the corresponding acyl-CoA derivatives and produce NADH and CO2 in an irreversible reaction. Five members of this family are known at present, including the pyruvate dehydrogenase complex (PDHC), the 2-oxoglutarate dehydrogenase complex (OGDHC), the branched-chain α-keto acid dehydrogenase complex (BCDHC), the glycine cleavage complex (GDHC - this pathway), and the acetoin dehydrogenase complex (ADHC). They all function at strategic points in (usually aerobic) catabolic pathways and are subject to stringent control [PMID 9655933]. With the exception of GDHC, the 2-oxo acid dehydrogenase complexes share a common structure. They consist of three main components, namely a 2-oxo acid dehydrogenase (E1), a dihydrolipoamide acyltransferase (E2), and dihydrolipoamide dehydrogenase (E3). In Gram-positive bacteria and mitochondria, the E1 component is a heterodimer composed of two subunits, while in Gram-negative bacteria it is made of a single type of subunit. In all cases described so far, many copies of each subunit assemble to form the full complex. For example, the Escherichia coli K-12 pyruvate dehydrogenase comprises 24, 24, and 12 units of the E1, E2, and E3 components, respectively. The core of the complex is made of either 24 (Gram-negative bacteria) or 60 (mitochondria) E2 units, which contain the lipoyl active site in the form of lipoyllysine, as well as binding sites for the other two subunits. E1, which contains a thiamine diphosphate cofactor, catalyzes the binding of the 2-oxo acid to the lipoyl group of E2, which then transfers an acyl group (the nature of the acyl group depends on the particular enzyme) to coenzyme A, forming an acyl-CoA. During this transfer, the lipoyl group is reduced to dihydrolipoyl. E3 then transfers the protons to NAD, forming NADH and restoring the dihydrolipoyllysine group back to lipoyllysine. Cryoelectron microscopy of PDHC from Geobacillus stearothermophilus [PMID 12411477] and ox kidney [PMID 11752427] has revealed that the E2 inner core is surrounded by an outer shell of E1 and E3 components, with the lipoyl domains confined to the annular space between them where they must make successive journeys between the three types of active sites (E1-E3), which are physically far apart [PMID 12795594]. About This Pathway In eukaryotes the mitochondrial glycine cleavage complex (glycine decarboxylase complex) is a loosely-associated multienzyme complex that catalyzes the oxidative cleavage of glycine to carbon dioxide, ammonia, and a methylene group, in a multistep reaction (in [PMID 15791207]). The methylene group, carried by 5,10-methylenetetrahydropteroyl mono-L-glutamate, enters cellular one-carbon metabolism. In mammals, it is the primary pathway for glycine catabolism [PMID 6402507]. The glycine cleavage complex is composed of four different proteins: the P-protein (EC 1.4.4.2, glycine dehydrogenase (aminomethyl-transferring)); the T-protein (EC 2.1.2.10, aminomethyltransferase); the L-protein (EC 1.8.1.4, dihydrolipoyl dehydrogenase); and the H-protein (lipoyl-carrier protein, a non-enzyme that contains a lipoyl group that interacts successively with the three other components of the complex during the enzymatic reactions. The L-protein (also known as the E3 component) also participates in the pyruvate decarboxylation to acetyl CoA, the 2-oxoglutarate decarboxylation to succinyl-CoA, and the 2-oxoisovalerate decarboxylation to isobutanoyl-CoA multienzyme systems. In plants, this complex is known as the glycine decarboxylase complex and functions in photorespiration. Its components from the mitochondria of Pisum sativum (pea) leaf have been extensively studied [PMID 3080433] and reviewed in [PMID 11286922]. In vertebrates, the components of the glycine cleavage complex from Gallus gallus (chicken) have been well studied [PMID 1993704, 1526969, 1993703]. The glycine cleavage complex is also present in bacteria as shown here for the Escherichia coli glycine cleavage system [PMID 11495998]. In addition, components of the glycine cleavage complex have been characterized in archaea including the T-protein from Pyrococcus horikoshii [PMID 15272174] and the L-protein from halophilic archaebacteria [PMID 6426463, 8655478] (although the role of the L-protein in glycine metabolism in halophiles is unclear [PMID 8655478]). In yeast, studies have been done on the regulation of genes encoding components of the glycine cleavage complex [PMID 12702322]. In humans, non-ketotic hyperglycinemia results from deficiency-causing mutations in the genes encoding P-protein, or T-protein. This autosomal recessively inherited disorder results in accumulation of large amounts of glycine in body fluids such as plasma and cerebrospinal fluid, causing severe neurological symptoms [PMID 16450403] and in [PMID 16051266]. Mutations in gene DLD that encodes L-protein can result in lipoamide dehydrogenase deficiency, a disease with multiple physiological symptoms and significant morbidity [PMID 9934985]. Crystal structures of the components of the glycine cleavage complex have been determined from plant, animal, and bacterial sources. References include: P-protein [PMID 15791207], T-protein [PMID 15272174, 16051266], L-protein [PMID 10806386], and H-protein [PMID 10806386]. The reactions of the glycine cleavage complex are reversible, and also provide a route for glycine biosynthesis (see MetaCyc pathway glycine biosynthesis II).

Reaction steps:
1. glycine + a [glycine-cleavage complex H protein] N6-[(R)-lipoyl]-L-lysine + H+ <=> a [glycine-cleavage complex H protein] N6-aminomethyldihydrolipoyl-L-lysine + CO2 (EC 1.4.4.2; GCVP-RXN)
   enzyme: glycine decarboxylase, encoded by Anaoc.0625s0012, Anaoc.0019s0282, Anaoc.0022s0143, Anaoc.0069s0007, Anaoc.0013s0451
   follows step 3
2. a [glycine-cleavage complex H protein] N6-aminomethyldihydrolipoyl-L-lysine + a tetrahydrofolate <=> a [glycine-cleavage complex H protein] N6-dihydrolipoyl-L-lysine + a 5,10-methylenetetrahydrofolate + ammonium (EC 2.1.2.10; GCVT-RXN)
   enzyme: aminomethyltransferase, encoded by Anaoc.0625s0012, Anaoc.0007s1537, Anaoc.0007s1522, Anaoc.0007s1548, Anaoc.0007s1532, Anaoc.0007s1539, Anaoc.0007s1544, Anaoc.0007s1555, Anaoc.0022s0143, Anaoc.0016s1578, Anaoc.0069s0007, Anaoc.0016s0119
3. a [glycine-cleavage complex H protein] N6-dihydrolipoyl-L-lysine + NAD+ <=> a [glycine-cleavage complex H protein] N6-[(R)-lipoyl]-L-lysine + NADH + H+ (EC 1.8.1.4; RXN-8629)
   enzyme: H-Gcv-protein-(dihydrolipoyl)lysine:NAD+ oxidoreductase, encoded by Anaoc.0625s0012, Anaoc.0022s0143, Anaoc.0069s0007

Genes (14): Anaoc.0625s0012, Anaoc.0019s0282, Anaoc.0022s0143, Anaoc.0069s0007, Anaoc.0013s0451, Anaoc.0007s1537, Anaoc.0007s1522, Anaoc.0007s1548, Anaoc.0007s1532, Anaoc.0007s1539, Anaoc.0007s1544, Anaoc.0007s1555, Anaoc.0016s1578, Anaoc.0016s0119
